Organism: Rattus norvegicus (translated from human by orthology)

Regulation collected from pathway and interaction resources:
- Binding partners, no direction known: A6IA62 [HuRI, IntAct; PMID 32296183]

Target: Krtap6-5
Identifier: D3ZK88